Organism: Homo sapiens
Modification: phosphorylation
Evidence: text mining, prediction, high-throughput screens or automatic expansion of pathway diagrams; not curated as such by hand; the effect may be indirect

Proteins and sites reported downstream:
- CBL: Tyr337 [PhosphoNetworks]; Tyr700 [PhosphoNetworks]; Tyr774 [PhosphoNetworks]
- WASL: Tyr256 [Sparser; PMID 34022881]

Upstream protein: ABL2
Protein name: Tyrosine-protein kinase ABL2